Organism: Cohnella zeiphila. Proteins placed by automatic annotation (unreviewed entries).

Member: anhydro-N-acetylmuramic acid kinase (EC 2.7.1.170). Genes: anmK (H7C18_05920, A0A7X0VVZ8)
  1,6-anhydro-N-acetyl-beta-muramate + ATP + H2O = N-acetyl-D-muramate 6-phosphate + ADP + H(+) [RHEA:24952]

Pathway: 1,6-anhydro-N-acetylmuramate degradation (amino-sugar metabolism) in Cohnella zeiphila.
